# Cell cycle organisation > organellar DNA replication > single-stranded DNA (ssDNA) maintenance

Organism: Cardamine hirsuta
Source: MapMan bin assignment (PLAZA 5.0)

Cell cycle organisation > organellar DNA replication > single-stranded DNA (ssDNA) maintenance > ssDNA-binding protein (SSB) (2):
CARHR093940, CARHR255550

Cell cycle organisation > organellar DNA replication > single-stranded DNA (ssDNA) maintenance > ssDNA-binding protein (OSB) (4):
CARHR030540 CARHR178090 CARHR037330 CARHR226800

Identifier: 13.5.5
Parent bin: Cell cycle organisation > organellar DNA replication
Child terms with annotated genes: Cell cycle organisation > organellar DNA replication > single-stranded DNA (ssDNA) maintenance > ssDNA-binding protein (SSB) (2); Cell cycle organisation > organellar DNA replication > single-stranded DNA (ssDNA) maintenance > ssDNA-binding protein (OSB) (4)
